AMP biosynthesis via de novo pathway in Psychrobacillus vulpis

Class: Purine metabolism. Proteins placed by automatic annotation (unreviewed entries).

Sub-pathway: AMP from IMP
Step 1 of 2: adenylosuccinate synthase (EC 6.3.4.4). Genes: purA (FG384_09080, A0A544TRG0)
  IMP + L-aspartate + GTP = N(6)-(1,2-dicarboxyethyl)-AMP + GDP + phosphate + 2 H(+) [RHEA:15753]
Step 2 of 2: adenylosuccinate lyase (EC 4.3.2.2). Genes: purB (FG384_17290, A0A544TJP0)
  N(6)-(1,2-dicarboxyethyl)-AMP = fumarate + AMP [RHEA:16853]
  (2S)-2-[5-amino-1-(5-phospho-beta-D-ribosyl)imidazole-4-carboxamido]succinate = 5-amino-1-(5-phospho-beta-D-ribosyl)imidazole-4-carboxamide + fumarate [RHEA:23920]
